Ether lipid metabolism - Neisseria flavescens
KEGG pathway nfv00565
Organism: Neisseria flavescens (Prokaryotes > Bacteria > Betaproteobacteria > Neisseria)
Derived from the reference map by orthology, which does not show that the pathway is active here.
Class: Metabolism > Lipid metabolism

Reactions:
  O-1-Alk-1-enyl-2-acyl-sn-glycero-3-phosphoethanolamine => 1-(1-Alkenyl)-sn-glycero-3-phosphoethanolamine. O-1-Alk-1-enyl-2-acyl-sn-glycero-3-phosphoethanolamine + H2O <=> 1-(1-Alkenyl)-sn-glycero-3-phosphoethanolamine + Carboxylate (R07379, EC 3.1.1.4). Catalysed by phospholipase A1/A2: FAH67_00240.
  1-Radyl-2-acyl-sn-glycero-3-phosphocholine => 1-Organyl-2-lyso-sn-glycero-3-phosphocholine. 1-Radyl-2-acyl-sn-glycero-3-phosphocholine + H2O <=> 1-Organyl-2-lyso-sn-glycero-3-phosphocholine + Carboxylate (R07387, EC 3.1.1.4). Catalysed by phospholipase A1/A2: FAH67_00240.
